MapMan bin: Carbohydrate metabolism > plastidial glycolysis > ATP-dependent phosphofructokinase
Species: Magnolia biondii
Database: MapMan bin assignment (PLAZA 5.0)
Identifier: 3.12.1
Parent bin: Carbohydrate metabolism > plastidial glycolysis

Genes assigned to this bin (2):
- MBI02_g39063_MAGBIO
- MBI05_g08279_MAGBIO
